FMN biosynthesis in Lichenibacterium minor

Class: Cofactor biosynthesis. Proteins placed by automatic annotation (unreviewed entries).

Sub-pathway: FMN from riboflavin (ATP route)
Step 1 of 1: riboflavin kinase (EC 2.7.1.26); FAD synthase (EC 2.7.7.2). Genes: D3273_16635 (A0A4Q2U2S5)
  riboflavin + ATP = FMN + ADP + H(+) [RHEA:14357]
  FMN + ATP + H(+) = FAD + diphosphate [RHEA:17237]
